Gut microbiome atlas model msp_1906: One carbon pool by folate
Organism: unclassified Anaerostipes (metagenomic species pangenome msp_1906)
7 reactions.
The model file names no subsystems; reactions are grouped by the subsystem or pathway that their identifiers have in BiGG, VMH, KEGG or MetaCyc, so a group may be only a fragment of its pathway.

1. 5,10-methylenetetrahydrofolate:NADP+ oxidoreductase, EC 1.5.1.5
   NADP + 5-10-Methylenetetrahydrofolate ⇌ NADPH + 5-10-Methenyltetrahydrofolate  (cytosol)

2. 5,10-Methenyltetrahydrofolate 5-hydrolase(decyclizing), EC 3.5.4.9, 6.3.4.3
   H2O + 5-10-Methenyltetrahydrofolate ⇌ H+ + 10-Formyltetrahydrofolate  (cytosol)

3. rxn03005, EC 2.1.2.2
   H2O + 5-10-Methenyltetrahydrofolate + GAR → 2 H+ + Tetrahydrofolate + N-Formyl-GAR  (cytosol)

4. Formate:tetrahydrofolate ligase (ADP-forming), EC 3.5.4.9, 6.3.4.3
   ATP + Formate + Tetrahydrofolate → ADP + Phosphate + 10-Formyltetrahydrofolate  (cytosol)

5. 5,6,7,8-Tetrahydrofolate:NAD+ oxidoreductase, EC 1.5.1.3
   2 NAD + Tetrahydrofolate ⇌ 2 NADH + 2 H+ + Folate  (cytosol)

6. 5-methyltetrahydrofolate:NADP+ oxidoreductase, EC 1.5.1.20, 1.7.99.5
   NADPH + H+ + 5-10-Methylenetetrahydrofolate → NADP + 5-Methyltetrahydrofolate  (cytosol)

7. 5-methyltetrahydrofolate:NAD+ oxidoreductase, EC 1.5.1.20
   NADH + H+ + 5-10-Methylenetetrahydrofolate → NAD + 5-Methyltetrahydrofolate  (cytosol)